Benzoate degradation - Marinobacter alkaliphilus
KEGG pathway mall00362
Organism: Marinobacter alkaliphilus (Prokaryotes > Bacteria > other Gammaproteobacteria > Marinobacter)
The steps and any description are KEGG's general ones. This genome's genes are matched to them by orthology.
Class: Metabolism > Xenobiotics biodegradation and metabolism

Catechol meta-cleavage, catechol => acetyl-CoA / 4-methylcatechol => propanoyl-CoA (module M00569, complete in this genome):
1) Catechol => 2-Hydroxymuconate semialdehyde. Catechol + Oxygen <=> 2-Hydroxymuconate semialdehyde (R00816, EC 1.13.11.2). Catalysed by catechol 2,3-dioxygenase: PBN92_01655.
2) 2-Hydroxymuconate semialdehyde => 2-Hydroxymuconate. 2-Hydroxymuconate semialdehyde + NAD+ + H2O <=> 2-Hydroxymuconate + NADH + H+ (R02762, EC 1.2.1.85). Catalysed by aminomuconate-semialdehyde/2-hydroxymuconate-6-semialdehyde dehydrogenase: PBN92_01660.
3) 2-Hydroxymuconate <=> gamma-Oxalocrotonate (R03966, EC 5.3.2.6). Catalysed by 4-oxalocrotonate tautomerase: PBN92_01690.
4) gamma-Oxalocrotonate => 2-Hydroxy-2,4-pentadienoate. gamma-Oxalocrotonate <=> 2-Hydroxy-2,4-pentadienoate + CO2 (R02602, EC 4.1.1.77). Catalysed by 2-oxo-3-hexenedioate decarboxylase: dmpH (PBN92_01685).
* Alternative to steps 2-4: 2-Hydroxymuconate semialdehyde => 2-Hydroxy-2,4-pentadienoate. 2-Hydroxy-2,4-pentadienoate + Formate <=> 2-Hydroxymuconate semialdehyde + H2O (R02604, EC 3.7.1.9). Catalysed by 2-hydroxymuconate-semialdehyde hydrolase: PBN92_01665.
5) 2-Hydroxy-2,4-pentadienoate => 4-Hydroxy-2-oxopentanoate. 2-Hydroxy-2,4-pentadienoate + H2O <=> 4-Hydroxy-2-oxopentanoate (R02601, EC 4.2.1.80). Catalysed by 2-oxopent-4-enoate/cis-2-oxohex-4-enoate hydratase: dmpE (PBN92_01670).
6) 4-Hydroxy-2-oxopentanoate => Pyruvate + Acetaldehyde. Acetaldehyde + Pyruvate <=> 4-Hydroxy-2-oxopentanoate (R00750, EC 4.1.3.39). Catalysed by 4-hydroxy 2-oxovalerate aldolase: dmpG (PBN92_01680), PBN92_14995.
7) Acetaldehyde <=> Acetyl-CoA. Acetaldehyde + CoA + NAD+ <=> Acetyl-CoA + NADH + H+ (R00228, EC 1.2.1.10). Catalysed by acetaldehyde dehydrogenase: PBN92_01675.
8) New starting compound: 4-Methylcatechol => 2-Hydroxy-5-methyl-cis,cis-muconic semialdehyde. 4-Methylcatechol + Oxygen <=> 2-Hydroxy-5-methyl-cis,cis-muconic semialdehyde (R05295, EC 1.13.11.2). Catalysed by catechol 2,3-dioxygenase: PBN92_01655.
9) 2-Hydroxy-5-methyl-cis,cis-muconic semialdehyde => 2-Hydroxy-5-methyl-cis,cis-muconate. 2-Hydroxy-5-methyl-cis,cis-muconic semialdehyde + NAD+ + H2O <=> 2-Hydroxy-5-methyl-cis,cis-muconate + NADH + H+ (R05353, EC 1.2.1.85). Catalysed by aminomuconate-semialdehyde/2-hydroxymuconate-6-semialdehyde dehydrogenase: PBN92_01660.
10) 2-Hydroxy-5-methyl-cis,cis-muconate <=> 2-Oxo-5-methyl-cis-muconate (R05389, EC 5.3.2.6). Catalysed by 4-oxalocrotonate tautomerase: PBN92_01690.
11) 2-Oxo-5-methyl-cis-muconate => 2-Hydroxy-cis-hex-2,4-dienoate. 2-Oxo-5-methyl-cis-muconate <=> 2-Hydroxy-cis-hex-2,4-dienoate + CO2 (R05374, EC 4.1.1.77). Catalysed by 2-oxo-3-hexenedioate decarboxylase: dmpH.
* Alternative to steps 9-11: 2-Hydroxy-5-methyl-cis,cis-muconic semialdehyde => 2-Hydroxy-cis-hex-2,4-dienoate. 2-Hydroxy-5-methyl-cis,cis-muconic semialdehyde + H2O <=> Formate + 2-Hydroxy-cis-hex-2,4-dienoate (R05865, EC 3.7.1.9). Catalysed by 2-hydroxymuconate-semialdehyde hydrolase: PBN92_01665.
12) 2-Hydroxy-cis-hex-2,4-dienoate => 4-Hydroxy-2-oxohexanoic acid. 2-Hydroxy-cis-hex-2,4-dienoate + H2O <=> 4-Hydroxy-2-oxohexanoic acid (R05864, EC 4.2.1.132). Catalysed by 2-oxopent-4-enoate/cis-2-oxohex-4-enoate hydratase: dmpE.
13) 4-Hydroxy-2-oxohexanoic acid => Pyruvate + Propanal. Reaction R05298. No gene is listed for this step.
14) Propanal => Propanoyl-CoA. Reaction R09097. No gene is listed for this step.

Benzene degradation, benzene => catechol (module M00548, complete in this genome):
1) Benzene => Phenol. Benzene + Oxygen + NADH + H+ <=> Phenol + NAD+ + H2O (R10042, EC 1.14.13.244). Catalysed by phenol/toluene 2-monooxygenase (NADH) P3/A3: PBN92_01635; phenol/toluene 2-monooxygenase (NADH) P1/A1: PBN92_01625; phenol/toluene 2-monooxygenase (NADH) P2/A2: PBN92_01630; phenol/toluene 2-monooxygenase (NADH) P4/A4: PBN92_01640; phenol/toluene 2-monooxygenase (NADH) P5/A5: PBN92_01645; phenol/toluene 2-monooxygenase (NADH) P0/A0: PBN92_01620.
2) Phenol => Catechol. Phenol + Oxygen + NADH + H+ <=> Catechol + NAD+ + H2O (R10043, EC 1.14.13.244). Catalysed by phenol/toluene 2-monooxygenase (NADH) P3/A3: PBN92_01635; phenol/toluene 2-monooxygenase (NADH) P1/A1: PBN92_01625; phenol/toluene 2-monooxygenase (NADH) P2/A2: PBN92_01630; phenol/toluene 2-monooxygenase (NADH) P4/A4: PBN92_01640; phenol/toluene 2-monooxygenase (NADH) P5/A5: PBN92_01645; phenol/toluene 2-monooxygenase (NADH) P0/A0: PBN92_01620.

Further reactions:
* Cyclohexane-1-carboxylate => trans-4-Hydroxycyclohexanecarboxylate. Cyclohexane-1-carboxylate + 2 Reduced ferredoxin + Oxygen + 2 H+ <=> trans-4-Hydroxycyclohexanecarboxylate + 2 Oxidized ferredoxin + H2O (R13327, EC 1.14.15.40). Catalysed by 3-phenylpropionate/trans-cinnamate dioxygenase ferredoxin reductase component: PBN92_01925; ferredoxin, 2Fe-2S: PBN92_01730, PBN92_01910.
* 3-Oxoadipyl-CoA => Succinyl-CoA + Acetyl-CoA. Succinyl-CoA + Acetyl-CoA <=> CoA + 3-Oxoadipyl-CoA (R00829, EC 2.3.1.16). Catalysed by acetyl-CoA acyltransferase: fadA (PBN92_10880).
* 4-Hydroxybenzoyl-CoA => 4-Hydroxybenzoate. 4-Hydroxybenzoyl-CoA + H2O <=> 4-Hydroxybenzoate + CoA (R01301, EC 3.1.2.23). Catalysed by 4-hydroxybenzoyl-CoA thioesterase: ybgC (PBN92_08860).
* 3-Hydroxypimeloyl-CoA => 3-Oxopimeloyl-CoA. 3-Hydroxypimeloyl-CoA + NAD+ <=> 3-Oxopimeloyl-CoA + NADH + H+ (R05305, EC 1.1.1.35). Catalysed by 3-hydroxyacyl-CoA dehydrogenase / enoyl-CoA hydratase / 3-hydroxybutyryl-CoA epimerase: PBN92_12255; 3-hydroxyacyl-CoA dehydrogenase / enoyl-CoA hydratase / 3-hydroxybutyryl-CoA epimerase / enoyl-CoA isomerase: fadB (PBN92_10885).
* 3-Oxopimeloyl-CoA => Glutaryl-CoA. 3-Oxopimeloyl-CoA + CoA <=> Glutaryl-CoA + Acetyl-CoA (R05586, EC 2.3.1.16). Catalysed by acetyl-CoA acyltransferase: fadA.
* Glutaryl-CoA => Crotonoyl-CoA. Glutaryl-CoA + Electron-transferring flavoprotein <=> Crotonoyl-CoA + Reduced electron-transferring flavoprotein + CO2 (R02488, EC 1.3.8.6). Catalysed by glutaryl-CoA dehydrogenase: PBN92_16645.
* Crotonoyl-CoA => (S)-3-Hydroxybutanoyl-CoA. (S)-3-Hydroxybutanoyl-CoA <=> Crotonoyl-CoA + H2O (R03026, EC 4.2.1.17). Catalysed by 3-hydroxyacyl-CoA dehydrogenase / enoyl-CoA hydratase / 3-hydroxybutyryl-CoA epimerase: PBN92_12255; 3-hydroxyacyl-CoA dehydrogenase / enoyl-CoA hydratase / 3-hydroxybutyryl-CoA epimerase / enoyl-CoA isomerase: fadB.
* Acetoacetyl-CoA => Acetyl-CoA. 2 Acetyl-CoA <=> CoA + Acetoacetyl-CoA (R00238, EC 2.3.1.16, 2.3.1.9). Catalysed by acetyl-CoA C-acetyltransferase: PBN92_05905, PBN92_06475, PBN92_12250, PBN92_13485, PBN92_16225; acetyl-CoA acyltransferase: fadA.
* Glutaconyl-1-CoA => Crotonoyl-CoA. Glutaconyl-1-CoA <=> Crotonoyl-CoA + CO2 (R03028, EC 1.3.8.6, 7.2.4.5). Catalysed by carboxybiotin decarboxylase: PBN92_11750.
* 3-Sulfocatechol => 2-Hydroxymuconate. 3-Sulfocatechol + Oxygen + H2O <=> 2-Hydroxymuconate + Sulfite (R07795, EC 1.13.11.2). Catalysed by catechol 2,3-dioxygenase: PBN92_01655.

Modules complete in this genome:
* Benzene degradation, benzene => catechol (M00548)
* Catechol meta-cleavage, catechol => acetyl-CoA / 4-methylcatechol => propanoyl-CoA (M00569)
